Organism: Oryza sativa Kitaake
Source: MapMan bin assignment (PLAZA 5.0)

Genes assigned to this bin (6):
OsKitaake05g240700, OsKitaake03g078600, OsKitaake03g030900, OsKitaake01g224600, OsKitaake09g071300, OsKitaake01g302600

MapMan bin: Solute transport > porins > voltage-gated anion channel (VDAC)
Identifier: 24.4.1
Parent bin: Solute transport > porins
